Organism: Nocardia stercoris. Proteins placed by automatic annotation (unreviewed entries).

Sub-pathway: phosphatidylethanolamine from CDP-diacylglycerol
Step 2 of 2: phosphatidylserine decarboxylase (EC 4.1.1.65). Genes: psd (EBN03_08285, A0A3M2LCD5)
  a 1,2-diacyl-sn-glycero-3-phospho-L-serine + H(+) = a 1,2-diacyl-sn-glycero-3-phosphoethanolamine + CO2 [RHEA:20828]

Pathway: phosphatidylethanolamine biosynthesis (phospholipid metabolism) in Nocardia stercoris.
